Target: Synpo
Organism: Mus musculus (translated from human by orthology)
Identifier: E0CYK1

Regulation collected from pathway and interaction resources:
1. Ar (Androgen receptor) regulates transcription of Synpo [HTRIdb; PMID 20610535]
2. Egr4 (Early growth response protein 4) induces transcription of Synpo [Pavlidis2021; PMID 25411851]
3. Binding partners, no direction known: Magi1 [HPRD, KEGG, LMPID, Lit-BM-17; PMID 12042308]; Ywhag [SPIKE; PMID 20936779]; Ywhaz [SPIKE; PMID 20936779]